L-serine biosynthesis in Rhizobium freirei PRF 81

Class: Amino-acid biosynthesis. Proteins placed by automatic annotation (unreviewed entries).

Sub-pathway: L-serine from 3-phospho-D-glycerate
Step 1 of 3: phosphoglycerate dehydrogenase (EC 1.1.1.95). Genes: serA (RHSP_25526, N6V2I1)
  (2R)-3-phosphoglycerate + NAD(+) = 3-phosphooxypyruvate + NADH + H(+) [RHEA:12641]
Step 1 of 3: phosphoglycerate dehydrogenase (EC 1.1.1.95); 2-oxoglutarate reductase (EC 1.1.1.399). Genes: RHSP_30391 (N6V6T1)
  (2R)-3-phosphoglycerate + NAD(+) = 3-phosphooxypyruvate + NADH + H(+) [RHEA:12641]
  (R)-2-hydroxyglutarate + NAD(+) = 2-oxoglutarate + NADH + H(+) [RHEA:49612]
Step 2 of 3: phosphoserine transaminase (EC 2.6.1.52). Genes: serC (RHSP_25529, N6V8D2)
  O-phospho-L-serine + 2-oxoglutarate = 3-phosphooxypyruvate + L-glutamate [RHEA:14329]
Step 3 of 3: phosphoserine phosphatase (EC 3.1.3.3). Genes: serB (RHSP_46029, N6V1D9)
  O-phospho-D-serine + H2O = D-serine + phosphate [RHEA:24873]
  O-phospho-L-serine + H2O = L-serine + phosphate [RHEA:21208]
